Complex: Predicted complex CCDC122-CCDC172
Organism: Homo sapiens
Complex Portal accession: CPX-11774

Components:
- CCDC172 (Coiled-coil domain-containing protein 172, UniProt P0C7W6)
- CCDC122 (Coiled-coil domain-containing protein 122, UniProt Q5T0U0)

hu.MAP: huMAP3_02872.1
Evidence: machine learning method evidence used in automatic assertion (ECO:0008004)